MapMan bin: DNA damage response > base excision repair (BER) > bifunctional glycosylase-lyase and endonuclease (NTH)
Species: Allium sativum
Database: MapMan bin assignment (PLAZA 5.0)
Identifier: 14.5.11
Parent bin: DNA damage response > base excision repair (BER)

Genes assigned to this bin (6):
- Asa2G05723
- Asa2G05732
- Asa2G05730
- Asa2G05725
- Asa5G01473
- Asa2G05719
